XMP biosynthesis via de novo pathway in Desulfosarcina widdelii

Class: Purine metabolism. Proteins placed by automatic annotation (unreviewed entries).

Sub-pathway: XMP from IMP
Step 1 of 1: IMP dehydrogenase (EC 1.1.1.205). Genes: guaB (DSCW_12350, A0A5K7YYX8)
  IMP + NAD(+) + H2O = XMP + NADH + H(+) [RHEA:11708]
